A KEGG organism pathway
Organism: Chaetura pelagica (chimney swift) (Eukaryotes > Animals > Birds > other Neoaves)
The steps and any description are KEGG's general ones. This genome's genes are matched to them by orthology.

## Genes
* NPC1 (104396999): Niemann-Pick C1 protein [K12385]
* CHRNA1 (104387400): acetylcholine receptor subunit alpha [K04803]
* NCAM2 (104386778): neural cell adhesion molecule 2 [K06491]
* NCAM1 (104388541): neural cell adhesion molecule 1 [K06491]
* NGFR (104391708): tumor necrosis factor receptor superfamily member 16 [K02583]
* 104394791: hepatic lectin-like [K06563]

The pathway described above: Virion - Ebolavirus, Lyssavirus and Morbillivirus - Chaetura pelagica (chimney swift)
KEGG pathway cpea03265
Class: Genetic Information Processing > Information processing in viruses
